7,8-dihydroneopterin triphosphate biosynthesis in Metallosphaera hakonensis JCM 8857 = DSM 7519

Class: Cofactor biosynthesis. Proteins placed by automatic annotation (unreviewed entries).

Sub-pathway: 7,8-dihydroneopterin triphosphate from GTP
Step 1 of 1: GTP cyclohydrolase I (EC 3.5.4.16). Genes: folE (DFR87_10650, A0A2U9IVS0)
  GTP + H2O = 7,8-dihydroneopterin 3'-triphosphate + formate + H(+) [RHEA:17473]
